L-methionine salvage cycle II (plants)

Organism: Triticum urartu
Source: WheataCyc enzyme list, placed on PMN pathways by enzyme name (computationally predicted pathway/genome database)

Identifier: PWY-7270
Synonyms: 5'-methylthioadenosine cycle; superpathway of L-methionine recycling (plants); MTA cycle; Yang cycle
Pathway class: L-methionine Salvage
Sub-pathways: S-methyl-5-thio-α-D-ribose 1-phosphate degradation I; S-methyl-5'-thioadenosine degradation I; S-adenosyl-L-methionine biosynthesis
Linked pathways: S-adenosyl-L-methionine -> spermidine biosynthesis I -> spermine biosynthesis; 1-aminocyclopropane-1-carboxylate -> ethylene biosynthesis I (plants)
Evidence in the reference record: experimental
References: PMID 19946895, 20345605

Summary (from the reference record of this pathway):
The biosynthesis of several important metabolites involves the consumption of L-methionine through the utilization of S-adenosyl-L-methionine (SAM), in a reaction that releases S-methyl-5'-thioadenosine (MTA). These metabilites include polyamines (see spermine biosynthesis, spermidine biosynthesis I and aminopropylcadaverine biosynthesis), ethene (see ethylene biosynthesis I (plants)), and bacterial auto-inducers (see autoinducer AI-1 biosynthesis). S-methyl-5'-thioadenosine is a strong inhibitor of polyamine biosynthesis and transmethylation reactions, and its concentration is tightly regulated through the methionine salvage cycle, where MTA is recycled through a series of reactions back to L-methionine. The methionine salvage pathway, also called the Yang cycle, is present with some variations in all types of organisms [PMID 19946895] (Escherichia coli is a notorious exception). It has been partially characterized from a number of organisms, including bacteria [PMID 8227039, 7852397, 8694776, 9880484, 11371200], plants, yeast [PMID 3906034], protozoal parasites [PMID 8585735, 11443076] and rat [PMID 7007366, 7068632, 7852397]. The pathway was best studied in the Gram-negative bacterium Klebsiella pneumoniae. While most of the pathway is conserved among all organisms, several variants exist that differ in the initial steps of the pathway, between S-methyl-5'-thioadenosine (MTA) and 5-methylthioribulose 1-phosphate (MTRP). These variants, describing bacteria and plants, higher eukaryotes, and protozoa, are described by several pathways under S-methyl-5'-thioadenosine Degradation. This metabolic differences in the early steps of the methionine salvage pathway are being exploited for developing new drugs targeted against pathogenic microorganisms [PMID 2854458, 2153115, 1929327]. Several variants of the methionine salvage cycle are available in MetaCyc. The pathway shown here operates in plants and includes a reaction leading to ethene biosynthesis. About This Pathway The pathway shown here depicts the formation of MTA by the production of ethene, although MTA is also formed during the biosynthesis of other compounds, such polyamines (as described in L-methionine salvage cycle I (bacteria and plants)) and phytosiderophores (as described in 2'-deoxymugineic acid phytosiderophore biosynthesis). The pathway was discovered in plants by Baur and Yang while studying ethylene biosynthesis in apple fruit tissue. They noticed that although initial methionine quantities were only sufficient for the production of ethylene for a few hours, ethylene was being produced for months. Since no volatile sulfur was detected, they had concluded that the methionine pool had to be replenished during ethylene production. Indeed, the pathway plays an important role in plants by preventing the depletion of methionine pools during times of ethylene production. When 1-aminocyclopropane-1-carboxylate is siphoned off to produce ethylene, the methylthio group of S-methyl-5'-thioadenosine (MTA) is recycled to methionine via this pathway. Unlike in higher eukaryotes, where the recycling of MTA to methionine starts with phosphorolytic cleavage by EC 2.4.2.28, S-methyl-5′-thioadenosine phosphorylase to yield S-methyl-5-thio-α-D-ribose 1-phosphate, in most bacteria and plants this conversion is achieved by the action of two enzymes - EC 3.2.2.16, methylthioadenosine nucleosidase and EC 2.7.1.100, S-methyl-5-thioribose kinase, via the intermediate S-methyl-5-thio-D-ribose [PMID 8694776, 10574451] (see S-methyl-5'-thioadenosine degradation I). Once S-methyl-5-thio-α-D-ribose 1-phosphate is formed, it is recycled back to L-methionine in 6 steps, comprising an isomerase, a dehydratase, an enolase, a phosphatase, an oxygenase, and a transaminase. The last enzyme, a glutamine-dependent transaminase, produces the byproduct 2-oxoglutaramate, which is believed to be toxic. Thus an additional enzyme, an ω-amidase that converts the latter to 2-oxoglutarate, is also considered a part of the pathway [PMID 24837359]. A note about EC 1.13.11.54, acireductone dioxygenase [iron(II)-requiring] The reaction catalyzed by EC 1.13.11.54, acireductone dioxygenase [iron(II)-requiring], can occur non-enzymatically in the presence of air. It is yet unknown whether the non-enzymatic reaction occurs in vivo [PMID 7852397]. If the enzyme that usually catalyzes this reaction binds a Ni2+ instead of Fe2+, it catalyzes a different reaction (EC 1.13.11.53, acireductone dioxygenase (Ni2+-requiring)), forming a shunt of the methionine salvage pathway (see 3-methylthiopropanoate biosynthesis) [PMID 7852397, 9880484, 11371200]. While the purpose of this shunt is yet unknown, it has been suggested that it may provide a mechanism for regulating L-methionine levels in vivo [PMID 11371200].

Steps:
[S-adenosyl-L-methionine biosynthesis]
1. ATP + L-methionine + H2O => S-adenosyl-L-methionine + phosphate + diphosphate (EC 2.5.1.6; S-ADENMETSYN-RXN)
   enzyme: methionine adenosyltransferase, encoded by TuG1812G0600001747.01, TuG1812G0600002783.01, TuG1812G0600002784.01, TuG1812G0300002441.01, TuG1812G0100001646.01
2. S-adenosyl-L-methionine => H+ + S-methyl-5'-thioadenosine + 1-aminocyclopropane-1-carboxylate (EC 4.4.1.14; 4.4.1.14-RXN)
   enzyme: 1-aminocyclopropane-1-carboxylate synthase, encoded by TuG1812G0300001193.01, TuG1812G0700000711.01, TuG1812G0400000544.01
[S-methyl-5'-thioadenosine degradation I]
3. S-methyl-5'-thioadenosine + H2O => 5-(methylsulfanyl)-D-ribose + adenine (EC 3.2.2.9, 3.2.2.16; METHYLTHIOADENOSINE-NUCLEOSIDASE-RXN)
   enzyme: 5'-methylthioadenosine nucleosidase, encoded by TuG1812G0300001943.01, TuG1812G0700000346.01, TuG1812G0700000677.01
4. ATP + 5-(methylsulfanyl)-D-ribose => H+ + ADP + S-methyl-5-thio-α-D-ribose 1-phosphate (EC 2.7.1.100; 5-METHYLTHIORIBOSE-KINASE-RXN)
   enzyme: MTR kinase, encoded by TuG1812G0600002253.01
[S-methyl-5-thio-α-D-ribose 1-phosphate degradation I]
5. S-methyl-5-thio-α-D-ribose 1-phosphate => 5-(methylsulfanyl)-ribulose 1-phosphate (EC 5.3.1.23; 5.3.1.23-RXN)
   enzyme: 5-methylthioribose-1-phosphate isomerase, encoded by TuG1812S0002774500.01
6. 5-(methylsulfanyl)-ribulose 1-phosphate => 5-(methylsulfanyl)-2,3-dioxopentyl 1-phosphate + H2O (EC 4.2.1.109; R145-RXN)
   enzyme: methylthioribulose-1-phosphate dehydratase, encoded by TuG1812G0300000940.01, TuG1812G0500001565.01
7. 5-(methylsulfanyl)-2,3-dioxopentyl 1-phosphate => H+ + 2-hydroxy-5-(methylsulfanyl)-3-oxopent-1-enyl 1-phosphate (EC 5.3.2.5; R82-RXN)
   no enzyme is linked to this step in the database
8. 2-hydroxy-5-(methylsulfanyl)-3-oxopent-1-enyl 1-phosphate + H2O => 1,2-dihydroxy-5-(methylsulfanyl)pent-1-en-3-one + phosphate (EC 3.1.3.87; R83-RXN)
   no enzyme is linked to this step in the database
9. 1,2-dihydroxy-5-(methylsulfanyl)pent-1-en-3-one + dioxygen => H+ + 4-(methylsulfanyl)-2-oxobutanoate + formate (EC 1.13.11.54; R147-RXN)
   enzyme: 1,2-dihydroxy-5-(methylthio)pent-1-en-3-one:oxygen oxidoreductase (formate-forming), encoded by TuG1812G0200004595.01, TuG1812G0100004104.01, TuG1812G0600002400.01, TuG1812G0600002401.01, TuG1812S0003488500.01
10. 2-oxoglutaramate + L-methionine <=> L-glutamine + 4-(methylsulfanyl)-2-oxobutanoate (EC 2.6.1; RXN-15650)
   enzyme: 2-oxo-4-methylthiobutanoate-glutamine aminotransferase, encoded by TuG1812G0100001913.01, TuG1812G0500002661.01
11. 2-oxoglutaramate + H2O => 2-oxoglutarate + ammonium (EC 3.5.1.3, 3.5.1.111; RXN-13072)
   no enzyme is linked to this step in the database

Genes (22): TuG1812G0600001747.01, TuG1812G0600002783.01, TuG1812G0600002784.01, TuG1812G0300002441.01, TuG1812G0100001646.01, TuG1812G0300001193.01, TuG1812G0700000711.01, TuG1812G0400000544.01, TuG1812G0300001943.01, TuG1812G0700000346.01, TuG1812G0700000677.01, TuG1812G0600002253.01, TuG1812S0002774500.01, TuG1812G0300000940.01, TuG1812G0500001565.01, TuG1812G0200004595.01, TuG1812G0100004104.01, TuG1812G0600002400.01, TuG1812G0600002401.01, TuG1812S0003488500.01, TuG1812G0100001913.01, TuG1812G0500002661.01
